Organism: Desulfoplanes formicivorans. Proteins placed by automatic annotation (unreviewed entries).

Member: acyl phosphate:glycerol-3-phosphate acyltransferase (EC 2.3.1.275). Genes: plsY (DPF_1547, A0A194AHX9)
  an acyl phosphate + sn-glycerol 3-phosphate = a 1-acyl-sn-glycero-3-phosphate + phosphate [RHEA:34075]
Member: phosphate acyltransferase (EC 2.3.1.274). Genes: plsX (DPF_0595, A0A194AFN3)
  a fatty acyl-[ACP] + phosphate = an acyl phosphate + holo-[ACP] [RHEA:42292]

Pathway: phospholipid metabolism (lipid metabolism) in Desulfoplanes formicivorans.
